Organism: Moritella viscosa, genome GCA_000953735.1 (Gammaproteobacteria); 1 of 2 orthologous groups of one pathway present.

- AsnB, Asparagine synthetase B (glutamine-hydrolyzing) (COG0367; EC 6.3.5.4): MVIS_2076 (CED60039.1, 555 aa)
Not found in this genome: AsnA (COG2502)

Pathway or system: Asparagine biosynthesis.
